Type IV secretion system in Halobaculum magnesiiphilum NBRC 109044

Genome GCF_019823105.1 (Euryarchaeota); 2 of 18 orthologous groups present.

- VirB11, Type IV secretion system ATPase VirB11/Archaellum biosynthesis ATPase ArlI/FlaI (COG0630): K6T50_RS00050 (WP_222607420.1, 628 aa), K6T50_RS00965 (WP_222607591.1, 1020 aa), K6T50_RS01015 (WP_222607599.1, 626 aa), K6T50_RS09465 (WP_222606365.1, 555 aa), K6T50_RS11380 (WP_222606709.1, 773 aa)
- VirD4, Type IV secretion/DNA transfer system ATPase VirD4/TraG/TraD (COG3505): K6T50_RS03810 (WP_222608084.1, 805 aa), K6T50_RS18205 (WP_222609259.1, 3197 aa)
Not found in this genome: VirB1 (COG6031), VirB2 (COG3838), VirB3 (COG3702), VirB4 (COG3451), VirB5 (COG6032), VirB6 (COG3704), VirB7 (COG6033), VirB8 (COG3736), VirB9 (COG3504), VirB10 (COG2948), VirD2 (COG3843), VirJ (COG3946), TraF (COG4959), TrbD (COG5268), TrbF (COG3701), TrbL (COG3846)
